Galactose metabolism in Victivallis vadensis MGYG HGUT 02473
Subsystem of AGORA2 Victivallis vadensis MGYG HGUT 02473, a genome-scale metabolic model of Victivallis vadensis MGYG HGUT 02473, version 2.01. It holds 6 reactions and 33 genes.

reaction | equation | compartment | EC | gene rule | PMID
2-dehydro-3-deoxy-6-phosphogalactonate aldolase | 2-Dehydro-3-deoxy-D-galactonate 6-phosphate <-> Glyceraldehyde 3-phosphate + Pyruvate | cytosol | 4.1.2.21 | Victivallis_vadensis_MGYG_HGUT_02473__.RAST.CDS.2515 | -
b-galactosidase | H2O + Lactose -> D-Galactose + D-glucose | cytosol | 3.2.1.23 | Victivallis_vadensis_MGYG_HGUT_02473__.RAST.CDS.686 or Victivallis_vadensis_MGYG_HGUT_02473__.RAST.CDS.1721 or Victivallis_vadensis_MGYG_HGUT_02473__.RAST.CDS.3227 or Victivallis_vadensis_MGYG_HGUT_02473__.RAST.CDS.1609 or Victivallis_vadensis_MGYG_HGUT_02473__.RAST.CDS.1700 or Victivallis_vadensis_MGYG_HGUT_02473__.RAST.CDS.1171 or Victivallis_vadensis_MGYG_HGUT_02473__.RAST.CDS.2479 or Victivallis_vadensis_MGYG_HGUT_02473__.RAST.CDS.3457 or Victivallis_vadensis_MGYG_HGUT_02473__.RAST.CDS.1707 or Victivallis_vadensis_MGYG_HGUT_02473__.RAST.CDS.1605 or Victivallis_vadensis_MGYG_HGUT_02473__.RAST.CDS.2072 or Victivallis_vadensis_MGYG_HGUT_02473__.RAST.CDS.2908 or Victivallis_vadensis_MGYG_HGUT_02473__.RAST.CDS.3537 or Victivallis_vadensis_MGYG_HGUT_02473__.RAST.CDS.1972 or Victivallis_vadensis_MGYG_HGUT_02473__.RAST.CDS.2706 or Victivallis_vadensis_MGYG_HGUT_02473__.RAST.CDS.3013 or Victivallis_vadensis_MGYG_HGUT_02473__.RAST.CDS.981 or Victivallis_vadensis_MGYG_HGUT_02473__.RAST.CDS.3285 or Victivallis_vadensis_MGYG_HGUT_02473__.RAST.CDS.3264 or Victivallis_vadensis_MGYG_HGUT_02473__.RAST.CDS.1900 or Victivallis_vadensis_MGYG_HGUT_02473__.RAST.CDS.1704 or Victivallis_vadensis_MGYG_HGUT_02473__.RAST.CDS.2296 or Victivallis_vadensis_MGYG_HGUT_02473__.RAST.CDS.1512 or Victivallis_vadensis_MGYG_HGUT_02473__.RAST.CDS.954 or Victivallis_vadensis_MGYG_HGUT_02473__.RAST.CDS.416 | -
Galactokinase | ATP + D-Galactose -> ADP + D-galactopyranose 1-phosphate + H+ | cytosol | 2.7.1.6 | Victivallis_vadensis_MGYG_HGUT_02473__.RAST.CDS.2699 | -
UDPglucose-Hexose-1-Phosphate Uridylyltransferase | D-galactopyranose 1-phosphate + UDPglucose <-> D-Glucose 1-phosphate + UDP-D-galactose(2-) | cytosol | 2.7.7.12 | - | -
UTP-Glucose-1-Phosphate Uridylyltransferase | D-Glucose 1-phosphate + H+ + UTP <-> Diphosphate + UDPglucose | cytosol | 2.7.7.9 | Victivallis_vadensis_MGYG_HGUT_02473__.RAST.CDS.1975 | -
UDPglucose 4-Epimerase | UDPglucose <-> UDP-D-galactose(2-) | cytosol | 5.1.3.2 | Victivallis_vadensis_MGYG_HGUT_02473__.RAST.CDS.3442 or Victivallis_vadensis_MGYG_HGUT_02473__.RAST.CDS.3914 or Victivallis_vadensis_MGYG_HGUT_02473__.RAST.CDS.3935 or Victivallis_vadensis_MGYG_HGUT_02473__.RAST.CDS.3144 or Victivallis_vadensis_MGYG_HGUT_02473__.RAST.CDS.77 | -